Amino acid metabolism > degradation > arginine > urease accessory protein activities > urease accessory protein (ureG)
Calamus simplicifolius, MapMan bin assignment (PLAZA 5.0)

Identifier: 4.2.1.3.3
Parent bin: Amino acid metabolism > degradation > arginine > urease accessory protein activities

Genes assigned to this bin (1):
- CALSI_Maker00012443
